D-ribose degradation in Mycolicibacterium moriokaense

Class: Carbohydrate metabolism. Proteins placed by automatic annotation (unreviewed entries).

Sub-pathway: D-ribose 5-phosphate from beta-D-ribopyranose
Step 2 of 2: ribokinase (EC 2.7.1.15). Genes: rbsK (C8E89_104275, A0A318HJS1)
  D-ribose + ATP = D-ribose 5-phosphate + ADP + H(+) [RHEA:13697]
